Fatty acid biosynthesis - Haloplanus rallus
KEGG pathway hra00061
Organism: Haloplanus rallus (Prokaryotes > Archaea > Methanobacteriota > Haloplanus)
Genes are placed on KEGG's reference pathway by orthology. The organism may not use every step.
Class: Metabolism > Lipid metabolism

Reactions:
- Acetoacetyl-[acp] <=> (3R)-3-Hydroxybutanoyl-[acyl-carrier protein]. (3R)-3-Hydroxybutanoyl-[acyl-carrier protein] + NADP+ <=> Acetoacetyl-[acp] + NADPH + H+ (R04533, EC 1.1.1.100). Catalysed by 3-oxoacyl-[acyl-carrier protein] reductase: EI982_14405, EI982_16335, fabG (EI982_17485).
- 3-Oxohexanoyl-[acp] <=> (3R)-3-Hydroxyhexanoyl-[acyl-carrier protein]. (3R)-3-Hydroxyhexanoyl-[acyl-carrier protein] + NADP+ <=> 3-Oxohexanoyl-[acp] + NADPH + H+ (R04953, EC 1.1.1.100). Catalysed by 3-oxoacyl-[acyl-carrier protein] reductase: EI982_14405, EI982_16335, fabG.
- 3-Oxooctanoyl-[acp] <=> (3R)-3-Hydroxyoctanoyl-[acyl-carrier protein]. (3R)-3-Hydroxyoctanoyl-[acyl-carrier protein] + NADP+ <=> 3-Oxooctanoyl-[acp] + NADPH + H+ (R04536, EC 1.1.1.100). Catalysed by 3-oxoacyl-[acyl-carrier protein] reductase: EI982_14405, EI982_16335, fabG.
- 3-Oxodecanoyl-[acp] <=> (3R)-3-Hydroxydecanoyl-[acyl-carrier protein]. (3R)-3-Hydroxydecanoyl-[acyl-carrier protein] + NADP+ <=> 3-Oxodecanoyl-[acp] + NADPH (R04534, EC 1.1.1.100). Catalysed by 3-oxoacyl-[acyl-carrier protein] reductase: EI982_14405, EI982_16335, fabG.
- 3-Oxododecanoyl-[acp] <=> (3R)-3-Hydroxydodecanoyl-[acyl-carrier protein]. (3R)-3-Hydroxydodecanoyl-[acyl-carrier protein] + NADP+ <=> 3-Oxododecanoyl-[acp] + NADPH + H+ (R04964, EC 1.1.1.100). Catalysed by 3-oxoacyl-[acyl-carrier protein] reductase: EI982_14405, EI982_16335, fabG.
- 3-Oxotetradecanoyl-[acp] <=> (3R)-3-Hydroxytetradecanoyl-[acyl-carrier protein]. (3R)-3-Hydroxytetradecanoyl-[acyl-carrier protein] + NADP+ <=> 3-Oxotetradecanoyl-[acp] + NADPH + H+ (R04566, EC 1.1.1.100). Catalysed by 3-oxoacyl-[acyl-carrier protein] reductase: EI982_14405, EI982_16335, fabG.
- 3-Oxohexadecanoyl-[acp] <=> (3R)-3-Hydroxypalmitoyl-[acyl-carrier protein]. (3R)-3-Hydroxypalmitoyl-[acyl-carrier protein] + NADP+ <=> 3-Oxohexadecanoyl-[acp] + NADPH + H+ (R04543, EC 1.1.1.100). Catalysed by 3-oxoacyl-[acyl-carrier protein] reductase: EI982_14405, EI982_16335, fabG.
- Acetyl-CoA <=> Malonyl-CoA. ATP + Acetyl-CoA + HCO3- <=> ADP + Orthophosphate + Malonyl-CoA (R00742, EC 6.4.1.2). Catalysed by acetyl-CoA/propionyl-CoA/long-chain acyl-CoA carboxylase, biotin carboxylase, biotin carboxyl carrier protein: EI982_17400.
- 3-Oxoacyl-[acyl-carrier protein] <=> (3R)-3-Hydroxyacyl-[acyl-carrier protein]. (3R)-3-Hydroxyacyl-[acyl-carrier protein] + NADP+ <=> 3-Oxoacyl-[acyl-carrier protein] + NADPH + H+ (R02767, EC 1.1.1.100). Catalysed by 3-oxoacyl-[acyl-carrier protein] reductase: EI982_14405, EI982_16335, fabG.
- 3-Oxostearoyl-[acp] <=> (3R)-3-Hydroxyoctadecanoyl-[acyl-carrier protein]. 3-Oxostearoyl-[acp] + NADPH + H+ <=> (3R)-3-Hydroxyoctadecanoyl-[acyl-carrier protein] + NADP+ (R07763, EC 1.1.1.100). Catalysed by 3-oxoacyl-[acyl-carrier protein] reductase: EI982_14405, EI982_16335, fabG.
